TRAPPC9
Organism: Homo sapiens
Evidence: text mining, prediction, high-throughput screens or automatic expansion of pathway diagrams; not curated as such by hand
Identifier: Q96Q05
Protein name: Trafficking protein particle complex subunit 9

Text-mined or predicted regulation:
1. AR (Androgen receptor) regulates transcription of TRAPPC9 [HTRIdb, ReMap, DoRothEA confidence D; PMID 20610535]
2. Transcription factors without a cited paper, each regulates transcription of TRAPPC9: AHR, ARID3A, ARNT, ASCL1, ATF1, ATF3, ATF7, BCL6, BMAL1, BRF2, CEBPB, CREB1, CREM, CUX1, E2F6, ELF1, ELF5, EOMES, ERG, ESR2, ESRRA, ETV1, FLI1, FOSL1, FOSL2, FOXA2, FOXK2, FOXO1, FOXP2, GABPA, GATA1, GATA6, GRHL2, GTF2B, HIF1A, HMGN3, HNF4G, HOXB13, HSF1, IKZF1, JUN, JUND, KDM5B, KLF4, KLF9, MAFB, MAFF, MAFG, MAFK, MAX, MAZ, MEIS1, MEIS2, MNT, MYB, MYBL2, MYC, MYCN, MYOD1, NANOG, NCOA1, NCOA2, NCOA3, NFE2L2, NFIC, NFKB1, NME2, NR2F1, NR2F2, NR2F6, NR3C1, NR4A1, NR5A2, NRF1, PAX8, PBX2, PBX3, PDX1, PGR, PKNOX1, POU2F2, POU4F2, POU5F1, RBPJ, RELA, REST, RFX5, RUNX1, RUNX2, RXRA, SETDB1, SMAD1, SMAD3, SMAD4, SNAI2, SOX11, SOX6, SP1, STAT3, STAT5A, STAT5B, TBP, TCF12, TCF3, TCF7L2, TEAD4, TERF1, TERF2, TFAP2A, TFAP4, TP63, USF1, VDR, XBP1, YY1, ZC3H8, ZHX1, ZKSCAN1, ZNF143, ZNF175, ZNF207, ZNF24, ZNF750 [ReMap, DoRothEA confidence D]; BHLHE40, CLOCK [HOCOMOCO, JASPAR, ReMap, DoRothEA confidence C]; CEBPA, EGR1, PRDM14 [PAZAR, DoRothEA confidence D]; CTCF, E2F1, E2F4, ESR1, ETS1, FOS, FOXA1, FOXP1, GATA2, GATA3, HNF4A, MITF, SOX2, SPI1, STAT1, TAL1, TFAP2C, TP53 [PAZAR, ReMap, DoRothEA confidence B]; MXI1, SIX2, ZNF384 [HOCOMOCO, ReMap, DoRothEA confidence C]; SREBF1, TWIST1 [JASPAR, ReMap, DoRothEA confidence C]; SREBF2 [ARACNe-GTEx, JASPAR, ReMap, DoRothEA confidence B]